Organism: Selaginella moellendorffii
Source: MapMan bin assignment (PLAZA 5.0)

Genes assigned to this bin (1):
- SMO358G0070

MapMan bin: Chromatin organisation > DNA methylation > RNA-independent DNA methylation > DNA methyltransferase (MET)
Identifier: 12.5.2.2
Parent bin: Chromatin organisation > DNA methylation > RNA-independent DNA methylation
